S-adenosylmethioninamine biosynthesis in Acetonema longum DSM 6540

Class: Amine and polyamine biosynthesis. Proteins placed by automatic annotation (unreviewed entries).

Sub-pathway: S-adenosylmethioninamine from S-adenosyl-L-methionine
Step 1 of 1: adenosylmethionine decarboxylase (EC 4.1.1.50). Genes: speD (ALO_07243, F7NHA3), speH (ALO_15977, F7NM68)
  S-adenosyl-L-methionine + H(+) = S-adenosyl 3-(methylsulfanyl)propylamine + CO2 [RHEA:15981]
